Pathway: Arginine and proline metabolism - Shewanella eurypsychrophilus
KEGG pathway seur00330
Organism: Shewanella eurypsychrophilus (Prokaryotes > Bacteria > other Gammaproteobacteria > Shewanella)
Genes are placed on KEGG's reference pathway by orthology. The organism may not use every step.
Class: Metabolism > Amino acid metabolism

[Polyamine biosynthesis, arginine => agmatine => putrescine => spermidine (module M00133, complete in this genome)]
1) L-Arginine => Agmatine. L-Arginine <=> Agmatine + CO2 (R00566, EC 4.1.1.19). Catalysed by arginine decarboxylase: speA (FM038_010215).
2) Agmatine => Putrescine. Agmatine + H2O <=> Putrescine + Urea (R01157, EC 3.5.3.11). Catalysed by agmatinase: speB (FM038_010225).
3) New starting compound: S-Adenosyl-L-methionine => S-Adenosylmethioninamine. S-Adenosyl-L-methionine + H+ <=> S-Adenosylmethioninamine + CO2 (R00178, EC 4.1.1.50). Catalysed by S-adenosylmethionine decarboxylase: FM038_010220.
4) S-Adenosylmethioninamine + Putrescine => Spermidine. S-Adenosylmethioninamine + Putrescine <=> 5'-Methylthioadenosine + Spermidine (R01920, EC 2.5.1.16). Catalysed by spermidine synthase: FM038_020945.

[Proline biosynthesis, glutamate => proline (module M00015, complete in this genome)]
1) L-Glutamate => L-Glutamyl 5-phosphate. ATP + L-Glutamate <=> ADP + L-Glutamyl 5-phosphate (R00239, EC 2.7.2.11). Catalysed by glutamate 5-kinase: proB (FM038_005930).
2) L-Glutamyl 5-phosphate => L-Glutamate 5-semialdehyde. L-Glutamate 5-semialdehyde + Orthophosphate + NADP+ <=> L-Glutamyl 5-phosphate + NADPH + H+ (R03313, EC 1.2.1.41). Catalysed by glutamate-5-semialdehyde dehydrogenase: FM038_005935.
3) L-Glutamate 5-semialdehyde <=> (S)-1-Pyrroline-5-carboxylate. L-Glutamate 5-semialdehyde <=> (S)-1-Pyrroline-5-carboxylate + H2O (R03314). Non-enzymatic.
4) (S)-1-Pyrroline-5-carboxylate <=> L-Proline. L-Proline + NADP+ <=> (S)-1-Pyrroline-5-carboxylate + NADPH + H+ (R01251, EC 1.5.1.2). Catalysed by pyrroline-5-carboxylate reductase: proC (FM038_006390).

[Proline degradation, proline => glutamate (module M00970, complete in this genome)]
1) L-Proline => (S)-1-Pyrroline-5-carboxylate. L-Proline + Quinone <=> (S)-1-Pyrroline-5-carboxylate + Hydroquinone (R01253, EC 1.5.5.2). Catalysed by RHH-type transcriptional regulator, proline utilization regulon repressor / proline dehydrogenase / delta 1-pyrroline-5-carboxylate dehydrogenase: putA (FM038_020995).
2) (S)-1-Pyrroline-5-carboxylate <=> L-Glutamate 5-semialdehyde. L-Glutamate 5-semialdehyde <=> (S)-1-Pyrroline-5-carboxylate + H2O (R03314). Non-enzymatic.
3) L-Glutamate 5-semialdehyde => L-Glutamate. L-Glutamate 5-semialdehyde + NADP+ + H2O <=> L-Glutamate + NADPH + H+ (R13148, EC 1.2.1.88). Catalysed by RHH-type transcriptional regulator, proline utilization regulon repressor / proline dehydrogenase / delta 1-pyrroline-5-carboxylate dehydrogenase: putA.

[Arginine succinyltransferase pathway, arginine => glutamate (module M00879, partly present)]
1) L-Arginine => N2-Succinyl-L-arginine. Succinyl-CoA + L-Arginine <=> CoA + N2-Succinyl-L-arginine (R00832, EC 2.3.1.109). Catalysed by arginine N-succinyltransferase: astA (FM038_021200).
2) N2-Succinyl-L-arginine => N2-Succinyl-L-ornithine. N2-Succinyl-L-arginine + 2 H2O <=> N2-Succinyl-L-ornithine + CO2 + 2 Ammonia (R04189, EC 3.5.3.23). Catalysed by succinylarginine dihydrolase: astB (FM038_009030).
3) N2-Succinyl-L-ornithine => N-Succinyl-L-glutamate 5-semialdehyde. Reaction R04217. No gene is listed for this step.
4) N-Succinyl-L-glutamate 5-semialdehyde => N-Succinyl-L-glutamate. N-Succinyl-L-glutamate 5-semialdehyde + NAD+ + H2O <=> N-Succinyl-L-glutamate + NADH + H+ (R05049, EC 1.2.1.71). Catalysed by succinylglutamic semialdehyde dehydrogenase: astD (FM038_021195).
5) N-Succinyl-L-glutamate => L-Glutamate. N-Succinyl-L-glutamate + H2O <=> L-Glutamate + Succinate (R00411, EC 3.5.1.96). Catalysed by succinylglutamate desuccinylase: astE (FM038_012690).

[GABA biosynthesis, prokaryotes, putrescine => GABA (module M00136, partly present)]
1) Putrescine => gamma-L-Glutamylputrescine. Reaction R07414. No gene is listed for this step.
2) gamma-L-Glutamylputrescine => gamma-Glutamyl-gamma-aminobutyraldehyde. gamma-L-Glutamylputrescine + H2O + Oxygen <=> gamma-Glutamyl-gamma-aminobutyraldehyde + Ammonia + Hydrogen peroxide (R07415, EC 1.4.3.-). Catalysed by gamma-glutamylputrescine oxidase: FM038_005310, FM038_005355, FM038_014015.
3) gamma-Glutamyl-gamma-aminobutyraldehyde => 4-(L-gamma-Glutamylamino)butanoate. gamma-Glutamyl-gamma-aminobutyraldehyde + NAD+ + H2O <=> 4-(L-gamma-Glutamylamino)butanoate + NADH + H+ (R07417, EC 1.2.1.99). Catalysed by 4-(gamma-glutamylamino)butanal dehydrogenase: FM038_005295. Alternatively: gamma-Glutamyl-gamma-aminobutyraldehyde + NADP+ + H2O <=> 4-(L-gamma-Glutamylamino)butanoate + NADPH + H+ (R07418, EC 1.2.1.99). Catalysed by 4-(gamma-glutamylamino)butanal dehydrogenase: FM038_005295.
4) 4-(L-gamma-Glutamylamino)butanoate => 4-Aminobutanoate. Reaction R07419. No gene is listed for this step.

[Further reactions]
  (S)-1-Pyrroline-5-carboxylate <=> L-Proline. L-Proline + NAD+ <=> (S)-1-Pyrroline-5-carboxylate + NADH + H+ (R01248, EC 1.5.1.2). Catalysed by pyrroline-5-carboxylate reductase: proC.
  Agmatine => N-Carbamoylputrescine. Agmatine + H2O <=> N-Carbamoylputrescine + Ammonia (R01416, EC 3.5.3.12). Catalysed by agmatine deiminase: aguA (FM038_013075).
  N-Carbamoylputrescine => Putrescine. N-Carbamoylputrescine + H2O <=> Putrescine + CO2 + Ammonia (R01152, EC 3.5.1.53). Catalysed by N-carbamoylputrescine amidase: aguB (FM038_013085).
  Putrescine => N-Acetylputrescine. Acetyl-CoA + Putrescine <=> CoA + N-Acetylputrescine (R01154, EC 2.3.1.57). Catalysed by diamine N-acetyltransferase: speG (FM038_000145).
  Creatinine => N-Methylhydantoin. Creatinine + H2O <=> N-Methylhydantoin + Ammonia (R02922, EC 3.5.4.21). Catalysed by cytosine/creatinine deaminase: FM038_010650.
  L-Glutamate 5-semialdehyde => L-Glutamate. L-Glutamate 5-semialdehyde + NAD+ + H2O <=> L-Glutamate + NADH + H+ (R00245, EC 1.2.1.88). Catalysed by RHH-type transcriptional regulator, proline utilization regulon repressor / proline dehydrogenase / delta 1-pyrroline-5-carboxylate dehydrogenase: putA.
  (S)-1-Pyrroline-5-carboxylate => L-Glutamate. (S)-1-Pyrroline-5-carboxylate + NAD+ + 2 H2O <=> L-Glutamate + NADH + H+ (R00707, EC 1.2.1.88). Catalysed by RHH-type transcriptional regulator, proline utilization regulon repressor / proline dehydrogenase / delta 1-pyrroline-5-carboxylate dehydrogenase: putA.
  L-1-Pyrroline-3-hydroxy-5-carboxylate => Hydroxyproline. Hydroxyproline + NAD+ <=> L-1-Pyrroline-3-hydroxy-5-carboxylate + NADH + H+ (R03291, EC 1.5.1.2). Catalysed by pyrroline-5-carboxylate reductase: proC.
  L-1-Pyrroline-3-hydroxy-5-carboxylate => Hydroxyproline. Hydroxyproline + NADP+ <=> L-1-Pyrroline-3-hydroxy-5-carboxylate + NADPH + H+ (R03293, EC 1.5.1.2). Catalysed by pyrroline-5-carboxylate reductase: proC.
  L-4-Hydroxyglutamate semialdehyde => L-erythro-4-Hydroxyglutamate. L-erythro-4-Hydroxyglutamate + NADH + H+ <=> L-4-Hydroxyglutamate semialdehyde + NAD+ + H2O (R05051, EC 1.2.1.88). Catalysed by RHH-type transcriptional regulator, proline utilization regulon repressor / proline dehydrogenase / delta 1-pyrroline-5-carboxylate dehydrogenase: putA.
  L-erythro-4-Hydroxyglutamate => (4R)-4-Hydroxy-2-oxoglutarate. L-erythro-4-Hydroxyglutamate + 2-Oxoglutarate <=> (4R)-4-Hydroxy-2-oxoglutarate + L-Glutamate (R05052, EC 2.6.1.1). Catalysed by aspartate aminotransferase: FM038_012520.
  L-1-Pyrroline-3-hydroxy-5-carboxylate => L-erythro-4-Hydroxyglutamate. L-1-Pyrroline-3-hydroxy-5-carboxylate + NAD+ + 2 H2O <=> L-erythro-4-Hydroxyglutamate + NADH + H+ (R04444, EC 1.2.1.88). Catalysed by RHH-type transcriptional regulator, proline utilization regulon repressor / proline dehydrogenase / delta 1-pyrroline-5-carboxylate dehydrogenase: putA.
  L-1-Pyrroline-3-hydroxy-5-carboxylate => L-erythro-4-Hydroxyglutamate. L-1-Pyrroline-3-hydroxy-5-carboxylate + NADP+ + 2 H2O <=> L-erythro-4-Hydroxyglutamate + NADPH + H+ (R04445, EC 1.2.1.88). Catalysed by RHH-type transcriptional regulator, proline utilization regulon repressor / proline dehydrogenase / delta 1-pyrroline-5-carboxylate dehydrogenase: putA.
  L-Proline <=> D-Proline (R01255, EC 5.1.1.4). Catalysed by proline racemase: FM038_25735.
  Peptide => L-Proline. Peptide + H2O <=> L-Proline + Peptide (R00135, EC 3.4.11.5). Catalysed by proline iminopeptidase: FM038_023735.

[Other genes on the map]
  FM038_019110: ornithine cyclodeaminase family protein

[Modules complete in this genome]
  Polyamine biosynthesis, arginine => agmatine => putrescine => spermidine (M00133)
  Proline biosynthesis, glutamate => proline (M00015)
  Proline degradation, proline => glutamate (M00970)
